One subsystem of Zymoseptoria_brevis_gca_000966595.ASM96659v1-M-810.5470989025257 (icakin/zt-temperature-prothioconazole), a genome-scale metabolic model of Zymoseptoria brevis: 20 reactions and 20 genes.
The model file names no subsystems; reactions are grouped by the subsystem or pathway that their identifiers have in BiGG, VMH, KEGG or MetaCyc, so a group may be only a fragment of its pathway.

1. Acetaldehyde:NAD+ oxidoreductase (1.2.1.3|1.2.1.5)
   acetaldehyde + H2O + NAD(1-) => acetate + 2 H+ + NADH(2-)  (mitochondrion)
   Genes: KJY01957 or KJX97185 or KJX94385 or KJX95724

2. Acetaldehyde:NADP+ oxidoreductase(1.2.1.4|1.2.1.5|1.2.1.-)
   acetaldehyde + H2O + NADP(3-) => acetate + 2 H+ + NADPH(4-)  (cytosol)
   Genes: KJY01957 or KJX97185 or KJX94385 or KJX95724

3. Acetate:CoA ligase (AMP-forming) (6.2.1.1)
   acetate + ATP(4-) + coenzyme A(4-) => acetyl-CoA(4-) + AMP(2-) + diphosphate(3-)  (cytosol)
   Genes: KJX94893

4. Acetaldehyde:NADP+ oxidoreductase(1.2.1.4|1.2.1.5|1.2.1.-)
   acetaldehyde + H2O + NADP(3-) => acetate + 2 H+ + NADPH(4-)  (mitochondrion)
   Genes: KJY01957 or KJX97185 or KJX94385 or KJX95724

5. ethanol:NAD+ oxidoreductase (1.1.1.1|1.1.1.71)
   acetaldehyde + H+ + NADH(2-) <=> ethanol + NAD(1-)  (cytosol)
   Genes: KJX93596 or KJX94940

6. D-glyceraldehyde-3-phosphate:NAD+ oxidoreductase (phosphorylating) (1.2.1.12|1.2.1.59)
   D-glyceraldehyde 3-phosphate(2-) + NAD(1-) + phosphate => 3-phosphonato-D-glyceroyl phosphate(4-) + H+ + NADH(2-)  (cytosol)
   Genes: KJY01224

7. ATP:3-phospho-D-glycerate 1-phosphotransferase (2.7.2.3)
   3-phosphonato-D-glyceroyl phosphate(4-) + ADP(3-) <=> 3-phosphonato-D-glycerate(3-) + ATP(4-)  (cytosol)
   Genes: KJX96690

8. D-phosphoglycerate 2.3-phosphomutase (5.4.2.11|5.4.2.12)
   3-phosphonato-D-glycerate(3-) <=> 2-phosphonato-D-glycerate(3-)  (cytosol)
   Genes: KJY00284

9. 2-phospho-D-glycerate hydro-lyase (phosphoenolpyruvate-forming) (4.2.1.11)
   2-phosphonato-D-glycerate(3-) <=> H2O + phosphonatoenolpyruvate  (cytosol)
   Genes: KJY01506

10. ATP:pyruvate 2-O-phosphotransferase (2.7.1.40)
   ADP(3-) + H+ + phosphonatoenolpyruvate => ATP(4-) + pyruvate  (cytosol)
   Genes: KJY02331

11. ATP:D-glucose 6-phosphotransferase (2.7.1.1|2.7.1.2)
   ATP(4-) + alpha-D-glucose => ADP(3-) + alpha-D-glucose 6-phosphate(2-) + H+  (cytosol)
   Genes: KJX98596

12. D-Glucose 6-phosphate ketol-isomerase (5.3.1.9)
   alpha-D-glucose 6-phosphate(2-) <=> beta-D-fructofuranose 6-phosphate(2-)  (cytosol)
   Genes: KJX97411

13. ATP:D-fructose-6-phosphate 1-phosphotransferase (2.7.1.11)
   ATP(4-) + beta-D-fructofuranose 6-phosphate(2-) => ADP(3-) + beta-D-fructofuranose 1,6-bisphosphate(4-) + H+  (cytosol)
   Genes: KJX94440

14. D-Fructose 1.6-bisphosphate 1-phosphohydrolase (3.1.3.11)
   beta-D-fructofuranose 1,6-bisphosphate(4-) + H2O => beta-D-fructofuranose 6-phosphate(2-) + phosphate  (cytosol)
   Genes: KJX93950

15. D-fructose-1.6-bisphosphate D-glyceraldehyde-3-phosphate-lyase (glycerone-phosphate-forming) (4.1.2.13)
   beta-D-fructofuranose 1,6-bisphosphate(4-) <=> glycerone phosphate + D-glyceraldehyde 3-phosphate(2-)  (cytosol)
   Genes: KJY01647

16. D-glyceraldehyde-3-phosphate aldose-ketose-isomerase (5.3.1.1)
   glycerone phosphate <=> D-glyceraldehyde 3-phosphate(2-)  (cytosol)
   Genes: KJX96014

17. D-Glucose 1-phosphate 1.6-phosphomutase (5.4.2.2|5.4.2.5)
   alpha-D-glucose 6-phosphate(2-) <=> alpha-D-glucose 1-phosphate(2-)  (cytosol)
   Genes: KJX92348

18. ATP:oxaloacetate carboxy-lyase (transphosphorylating phosphoenolpyruvate-forming) (4.1.1.49)
   ATP(4-) + oxaloacetate(2-) => ADP(3-) + CO2 + phosphonatoenolpyruvate  (cytosol)
   Genes: KJY01006

19. short-chain-fatty-acid---CoA ligase, EC 6.2.1.1
   ATP(4-) + coenzyme A(4-) + pentanoate => AMP(2-) + diphosphate(3-) + pentanoyl-CoA(4-)  (cytosol)
   Genes: KJX94893

20. Acetaldehyde:NAD+ oxidoreductase (1.2.1.3|1.2.1.5)
   acetaldehyde + H2O + NAD(1-) => acetate + 2 H+ + NADH(2-)  (cytosol)
   Genes: KJY01957 or KJX97185 or KJX94385 or KJX95724

Subsystem: Glycolysis / Gluconeogenesis